Pentose phosphate pathway in Lelliottia amnigena
Subsystem of Lelliottia_amnigena_S3_bc3_testmultiplegenomes (TheMEMOLab/SalmonMicrobialGenomeAtlas_SMGA), a genome-scale metabolic model of Lelliottia amnigena. It holds 25 reactions and 28 genes.

reaction | equation | compartment | EC | gene rule | PMID
DRBK: Deoxyribokinase | ATP + 2-deoxy-D-ribose -> 2-deoxy-D-ribose 5-phosphate(2-) + ADP + H+ | cytosol | 2.7.1.15 | Lelliottia_amnigena_S3_bc3__testmultiplegenomes.RAST.CDS.2491 | -
DRPAr: 2-Deoxy-D-ribose-5-phosphate acetaldehyde-lyase | 2-deoxy-D-ribose 5-phosphate(2-) <-> Acetaldehyde + Glyceraldehyde 3-phosphate | cytosol | - | Lelliottia_amnigena_S3_bc3__testmultiplegenomes.RAST.CDS.3145 | -
EDA_R: 2-dehydro-3-deoxy-D-gluconate-6-phosphate | 2-Dehydro-3-deoxy-D-gluconate 6-phosphate <-> Glyceraldehyde 3-phosphate + Pyruvate | cytosol | - | Lelliottia_amnigena_S3_bc3__testmultiplegenomes.RAST.CDS.518 | -
TALA: Transaldolase | Glyceraldehyde 3-phosphate + Sedoheptulose 7-phosphate <-> D-Erythrose 4-phosphate + D-Fructose 6-phosphate | cytosol | 2.2.1.2 | Lelliottia_amnigena_S3_bc3__testmultiplegenomes.RAST.CDS.3175 or Lelliottia_amnigena_S3_bc3__testmultiplegenomes.RAST.CDS.1148 | -
FBA3: Sedoheptulose 1,7-bisphosphate D-glyceraldehyde-3-phosphate-lyase | Sedoheptulose 1,7-bisphosphate <-> Dihydroxyacetone phosphate + D-Erythrose 4-phosphate | cytosol | 4.1.2, 4.1.2.13 | Lelliottia_amnigena_S3_bc3__testmultiplegenomes.RAST.CDS.1624 or Lelliottia_amnigena_S3_bc3__testmultiplegenomes.RAST.CDS.887 | -
TKT2: Transketolase | D-Erythrose 4-phosphate + D-xylulose 5-phosphate(2-) <-> D-Fructose 6-phosphate + Glyceraldehyde 3-phosphate | cytosol | 2.2.1.1 | (Lelliottia_amnigena_S3_bc3__testmultiplegenomes.RAST.CDS.1149 or Lelliottia_amnigena_S3_bc3__testmultiplegenomes.RAST.CDS.1150 or Lelliottia_amnigena_S3_bc3__testmultiplegenomes.RAST.CDS.1627) or Lelliottia_amnigena_S3_bc3__testmultiplegenomes.RAST.CDS.1041 or Lelliottia_amnigena_S3_bc3__testmultiplegenomes.RAST.CDS.1042 | -
TKT1: Transketolase | alpha-D-Ribose 5-phosphate + D-xylulose 5-phosphate(2-) <-> Glyceraldehyde 3-phosphate + Sedoheptulose 7-phosphate | cytosol | 2.2.1.1 | (Lelliottia_amnigena_S3_bc3__testmultiplegenomes.RAST.CDS.1149 or Lelliottia_amnigena_S3_bc3__testmultiplegenomes.RAST.CDS.1150 or Lelliottia_amnigena_S3_bc3__testmultiplegenomes.RAST.CDS.1627) or Lelliottia_amnigena_S3_bc3__testmultiplegenomes.RAST.CDS.1041 or Lelliottia_amnigena_S3_bc3__testmultiplegenomes.RAST.CDS.1042 | -
PFK_3: ATPSedoheptulose 7-phosphate 1-phosphotransferase | ATP + Sedoheptulose 7-phosphate -> ADP + H+ + Sedoheptulose 1,7-bisphosphate | cytosol | 2.7.1, 2.7.1.11 | Lelliottia_amnigena_S3_bc3__testmultiplegenomes.RAST.CDS.2413 | -
r0570: 2-Deoxy-D-Ribose 1-Phosphate 1, 5-Phosphomutase Ec:5.4.2.7 | 2-Deoxy-D-ribose 1-phosphate <-> 2-deoxy-D-ribose 5-phosphate(2-) | cytosol | - | Lelliottia_amnigena_S3_bc3__testmultiplegenomes.RAST.CDS.3147 | -
G6PDH2r: Glucose 6-Phosphate Dehydrogenase | D-Glucose 6-phosphate + NADP+ <-> 6-phospho-D-glucono-1,5-lactone + H+ + NADPH | cytosol | 1.1.1.363, 1.1.1.49 | Lelliottia_amnigena_S3_bc3__testmultiplegenomes.RAST.CDS.520 | -
PGL: 6-Phosphogluconolactonase | 6-phospho-D-glucono-1,5-lactone + H2O -> 6-Phospho-D-gluconate + H+ | cytosol | 3.1.1.31 | Lelliottia_amnigena_S3_bc3__testmultiplegenomes.RAST.CDS.3865 | -
EDD: 6-phosphogluconate dehydratase | 6-Phospho-D-gluconate -> 2-Dehydro-3-deoxy-D-gluconate 6-phosphate + H2O | cytosol | 4.2.1.12 | Lelliottia_amnigena_S3_bc3__testmultiplegenomes.RAST.CDS.519 | -
GND: Phosphogluconate Dehydrogenase | 6-Phospho-D-gluconate + NADP+ -> CO2 + NADPH + D-ribulose 5-phosphate(2-) | cytosol | 1.1.1.351, 1.1.1.44 | Lelliottia_amnigena_S3_bc3__testmultiplegenomes.RAST.CDS.803 or Lelliottia_amnigena_S3_bc3__testmultiplegenomes.RAST.CDS.803 | -
RPE: Ribulose 5-Phosphate 3-Epimerase | D-ribulose 5-phosphate(2-) <-> D-xylulose 5-phosphate(2-) | cytosol | 5.1.3.1 | Lelliottia_amnigena_S3_bc3__testmultiplegenomes.RAST.CDS.2122 | -
RPI: Ribose-5-Phosphate Isomerase | alpha-D-Ribose 5-phosphate <-> D-ribulose 5-phosphate(2-) | cytosol | 5.3.1.6 | Lelliottia_amnigena_S3_bc3__testmultiplegenomes.RAST.CDS.1619 | -
GND2: phosphogluconate dehydrogenase, NAD-dependent | 6-Phospho-D-gluconate + NAD+ -> CO2 + NADH + D-ribulose 5-phosphate(2-) | cytosol | - | Lelliottia_amnigena_S3_bc3__testmultiplegenomes.RAST.CDS.803 | -
GLCDe: Glucose dehydrogenase (ubiquinone-8 as acceptor) | D-glucose [extracellular space] + H2O [extracellular space] + Ubiquinone-8 [cytosol] -> D-gluconate [extracellular space] + H+ [extracellular space] + Ubiquinol-8 [cytosol] | several | - | Lelliottia_amnigena_S3_bc3__testmultiplegenomes.RAST.CDS.3943 or Lelliottia_amnigena_S3_bc3__testmultiplegenomes.RAST.CDS.3288 | -
GNK: gluconokinase | ATP + D-gluconate -> 6-Phospho-D-gluconate + ADP + H+ | cytosol | 2.7.1.12 | Lelliottia_amnigena_S3_bc3__testmultiplegenomes.RAST.CDS.2178 | -
PPM: Phosphopentomutase | alpha-D-Ribose 1-phosphate <-> alpha-D-Ribose 5-phosphate | cytosol | 5.4.2, 5.4.2.2, 5.4.2.7 | Lelliottia_amnigena_S3_bc3__testmultiplegenomes.RAST.CDS.3147 | -
PRPPS: Phosphoribosylpyrophosphate Synthetase | ATP + alpha-D-Ribose 5-phosphate <-> AMP + H+ + 5-Phospho-alpha-D-ribose 1-diphosphate | cytosol | 2.7.6.1 | Lelliottia_amnigena_S3_bc3__testmultiplegenomes.RAST.CDS.418 | -
R15BPK: ribose-1,5-bisphosphokinase | ATP + D-Ribose 1,5-bisphosphate -> ADP + 5-Phospho-alpha-D-ribose 1-diphosphate | cytosol | 2.7.4.23 | Lelliottia_amnigena_S3_bc3__testmultiplegenomes.RAST.CDS.2866 | -
RBK: Ribokinase | ATP + D-ribose -> ADP + H+ + alpha-D-Ribose 5-phosphate | cytosol | 2.7.1.15 | Lelliottia_amnigena_S3_bc3__testmultiplegenomes.RAST.CDS.2491 | -
RBK_D: D-Ribulokinase | ATP + D-ribulose -> ADP + H+ + D-ribulose 5-phosphate(2-) | cytosol | - | Lelliottia_amnigena_S3_bc3__testmultiplegenomes.RAST.CDS.3220 or Lelliottia_amnigena_S3_bc3__testmultiplegenomes.RAST.CDS.3219 | -
RBK_L1: L-ribulokinase (L-ribulose) | ATP + L-Ribulose -> ADP + H+ + L-Ribulose 5-phosphate | cytosol | 2.7.1.16 | Lelliottia_amnigena_S3_bc3__testmultiplegenomes.RAST.CDS.3219 or Lelliottia_amnigena_S3_bc3__testmultiplegenomes.RAST.CDS.3220 | -
XYLK: Xylulokinase | ATP + D-xylulose -> ADP + H+ + D-xylulose 5-phosphate(2-) | cytosol | 2.7.1.17 | Lelliottia_amnigena_S3_bc3__testmultiplegenomes.RAST.CDS.2714 | -

Genes: Lelliottia_amnigena_S3_bc3__testmultiplegenomes.RAST.CDS.2491, Lelliottia_amnigena_S3_bc3__testmultiplegenomes.RAST.CDS.3145, Lelliottia_amnigena_S3_bc3__testmultiplegenomes.RAST.CDS.518, Lelliottia_amnigena_S3_bc3__testmultiplegenomes.RAST.CDS.519, Lelliottia_amnigena_S3_bc3__testmultiplegenomes.RAST.CDS.1624, Lelliottia_amnigena_S3_bc3__testmultiplegenomes.RAST.CDS.887, Lelliottia_amnigena_S3_bc3__testmultiplegenomes.RAST.CDS.520, Lelliottia_amnigena_S3_bc3__testmultiplegenomes.RAST.CDS.3943, Lelliottia_amnigena_S3_bc3__testmultiplegenomes.RAST.CDS.3288, Lelliottia_amnigena_S3_bc3__testmultiplegenomes.RAST.CDS.803, Lelliottia_amnigena_S3_bc3__testmultiplegenomes.RAST.CDS.2178, Lelliottia_amnigena_S3_bc3__testmultiplegenomes.RAST.CDS.2413, Lelliottia_amnigena_S3_bc3__testmultiplegenomes.RAST.CDS.3865, Lelliottia_amnigena_S3_bc3__testmultiplegenomes.RAST.CDS.3147, Lelliottia_amnigena_S3_bc3__testmultiplegenomes.RAST.CDS.418, Lelliottia_amnigena_S3_bc3__testmultiplegenomes.RAST.CDS.2866, Lelliottia_amnigena_S3_bc3__testmultiplegenomes.RAST.CDS.3220, Lelliottia_amnigena_S3_bc3__testmultiplegenomes.RAST.CDS.3219, Lelliottia_amnigena_S3_bc3__testmultiplegenomes.RAST.CDS.2122, Lelliottia_amnigena_S3_bc3__testmultiplegenomes.RAST.CDS.1619, Lelliottia_amnigena_S3_bc3__testmultiplegenomes.RAST.CDS.3175, Lelliottia_amnigena_S3_bc3__testmultiplegenomes.RAST.CDS.1148, Lelliottia_amnigena_S3_bc3__testmultiplegenomes.RAST.CDS.1149, Lelliottia_amnigena_S3_bc3__testmultiplegenomes.RAST.CDS.1150, Lelliottia_amnigena_S3_bc3__testmultiplegenomes.RAST.CDS.1627, Lelliottia_amnigena_S3_bc3__testmultiplegenomes.RAST.CDS.1041, Lelliottia_amnigena_S3_bc3__testmultiplegenomes.RAST.CDS.1042, Lelliottia_amnigena_S3_bc3__testmultiplegenomes.RAST.CDS.2714